# Homologous recombination - Paenisporosarcina cavernae
KEGG pathway paek03440
Organism: Paenisporosarcina cavernae (Prokaryotes > Bacteria > Bacilli > Paenisporosarcina)
The steps and any description are KEGG's general ones. This genome's genes are matched to them by orthology.
Only part of this genome's gene assignments is listed here.
Class: Genetic Information Processing > Replication and repair

[Genes]
  pnp (D3873_05095): polyribonucleotide nucleotidyltransferase [K00962; EC 2.7.7.8]
  dnaB (D3873_00375): replicative DNA helicase [K02314; EC 5.6.2.3]
  polA (D3873_07920): DNA polymerase I [K02335; EC 2.7.7.7]
  dnaE (D3873_07990): DNA polymerase III subunit alpha [K02337; EC 2.7.7.7]
  dnaN (D3873_00250): DNA polymerase III subunit beta [K02338; EC 2.7.7.7]
  holA (D3873_07175): DNA polymerase III subunit delta [K02340; EC 2.7.7.7]
  holB (D3873_13200): DNA polymerase III subunit delta' [K02341; EC 2.7.7.7]
  dnaX (D3873_00145): DNA polymerase III subunit gamma/tau [K02343; EC 2.7.7.7]
  dnaX (D3873_13260): DNA polymerase III subunit gamma/tau [K02343; EC 2.7.7.7]
  ssb (D3873_00345): single-strand DNA-binding protein [K03111]
  ssb (D3873_02805): single-strand DNA-binding protein [K03111]
  D3873_07890: hypothetical protein [K03346]
  ruvA (D3873_07435): holliday junction DNA helicase RuvA [K03550]
  ruvB (D3873_07430): holliday junction DNA helicase RuvB [K03551; EC 5.6.2.4]
  recA (D3873_05200): recombination protein RecA [K03553]
  recX (D3873_10360): regulatory protein [K03565]
  recO (D3873_06810): DNA repair protein RecO (recombination protein O) [K03584]
  recF (D3873_00240): DNA replication and repair protein RecF [K03629]
  recN (D3873_06420): DNA repair protein RecN (Recombination protein N) [K03631]
  recG (D3873_04670): ATP-dependent DNA helicase RecG [K03655; EC 5.6.2.4]
  D3873_01905: DNA helicase [K03657; EC 5.6.2.4]
  recU (D3873_05800): recombination protein U [K03700]
  priA (D3873_04600): primosomal protein N' (replication factor Y) (superfamily II helicase) [K04066; EC 5.6.2.4]
  recR (D3873_00135): recombination protein RecR [K06187]
  recR (D3873_13250): recombination protein RecR [K06187]
  recJ (D3873_07385): single-stranded-DNA-specific exonuclease [K07462; EC 3.1.-.-]
  dnaI (D3873_07885): primosomal protein DnaI [K11144]
  addA (D3873_03575): ATP-dependent helicase/nuclease subunit A [K16898; EC 5.6.2.4, 3.1.-.-]
  addB (D3873_03570): ATP-dependent helicase/nuclease subunit B [K16899; EC 5.6.2.4, 3.1.-.-]
